MYH2
Organism: Homo sapiens

Predicted complexes listed under this subunit:
MYH8, MYH2 [hu.MAP3]
MYH1, MYH2 [hu.MAP3]
KRT40, MYH2 [hu.MAP2]
SH3BP5L, BICD1, THG1L, SYBU, MYH2 [hu.MAP2]